One subsystem of Gut microbiome atlas model msp_1867, a genome-scale metabolic model of unclassified Anaeroplasmataceae (metagenomic species pangenome msp_1867): 3 reactions.
The model file names no subsystems; reactions are grouped by the subsystem or pathway that their identifiers have in BiGG, VMH, KEGG or MetaCyc, so a group may be only a fragment of its pathway.

reaction | equation | compartment | EC | gene rule | PMID
N-Formylanthranilate amidohydrolase | H2O + Formylanthranilate ⇌ Formate + H+ + Anthranilate | cytosol | 3.5.1.9 | - | -
N-Formyl-L-kynurenine amidohydrolase | H2O + N-Formylkynurenine ⇌ Formate + H+ + L-Kynurenine | cytosol | 3.5.1.9 | - | -
Aryl-formylamine amidohydrolase | H2O + 5-Hydroxy-N-formylkynurenine ⇌ Formate + H+ + 5-Hydroxykynurenine | cytosol | 3.5.1.9 | - | -

Subsystem: Tryptophan metabolism